L-homocysteine biosynthesis in Natrinema ejinorense

Class: Amino-acid biosynthesis. Proteins placed by automatic annotation (unreviewed entries).

Sub-pathway: L-homocysteine from S-adenosyl-L-homocysteine
Step 1 of 1: adenosylhomocysteinase (EC 3.13.2.1). Genes: ahcY (CP557_15720, A0A2A5QYD6)
  S-adenosyl-L-homocysteine + H2O = L-homocysteine + adenosine [RHEA:21708]
